# Propanoate metabolism - Muscardinus avellanarius (hazel dormouse)
KEGG pathway mave00640
Organism: Muscardinus avellanarius (hazel dormouse)
Derived from the reference map by orthology, which does not show that the pathway is active here.
Only part of this genome's gene assignments is listed here.
Class: Metabolism > Carbohydrate metabolism

Malonate semialdehyde pathway, propanoyl-CoA => acetyl-CoA (module M00013, partly present):
1) Propanoyl-CoA <=> Propenoyl-CoA. Propanoyl-CoA + Oxygen <=> Propenoyl-CoA + Hydrogen peroxide (R12356, EC 1.3.3.6). Catalysed by acyl-CoA oxidase: ACOX3 (308264473), ACOX1 (308274896).
2) Propenoyl-CoA <=> 3-Hydroxypropionyl-CoA. 3-Hydroxypropionyl-CoA <=> Propenoyl-CoA + H2O (R03045, EC 4.2.1.17). Catalysed by enoyl-CoA hydratase: ECHS1 (308262698); enoyl-CoA hydratase / 3-hydroxyacyl-CoA dehydrogenase / 3,2-trans-enoyl-CoA isomerase: EHHADH (308263810); enoyl-CoA hydratase / long-chain 3-hydroxyacyl-CoA dehydrogenase: HADHA (308273820).
3) 3-Hydroxypropionyl-CoA => 3-Hydroxypropanoate. 3-Hydroxypropanoate + CoA <=> 3-Hydroxypropionyl-CoA + H2O (R03158, EC 3.1.2.4). Catalysed by 3-hydroxyisobutyryl-CoA hydrolase: HIBCH (308258361).
4) 3-Hydroxypropanoate <=> 3-Oxopropanoate. Reaction R01608.
5) 3-Oxopropanoate => Acetyl-CoA. Reaction R00705 or R00706.

Propanoyl-CoA metabolism, propanoyl-CoA => succinyl-CoA (module M00741, partly present):
1) Propanoyl-CoA => (S)-Methylmalonyl-CoA. ATP + Propanoyl-CoA + HCO3- <=> ADP + Orthophosphate + (S)-Methylmalonyl-CoA (R01859, EC 6.4.1.3). Catalysed by propionyl-CoA carboxylase alpha subunit: PCCA (308258536); propionyl-CoA carboxylase beta subunit: PCCB (308263015).
2) (S)-Methylmalonyl-CoA <=> (R)-Methylmalonyl-CoA. Reaction R02765.
3) (R)-Methylmalonyl-CoA <=> Succinyl-CoA (R00833, EC 5.4.99.2). Catalysed by methylmalonyl-CoA mutase: MMUT (308265807).

Further reactions:
- Propanoyl-CoA <=> Propionyladenylate. Propionyladenylate + CoA <=> AMP + Propanoyl-CoA (R00926, EC 6.2.1.1, 6.2.1.17). Catalysed by acetyl-CoA synthetase: ACSS2 (308277243), ACSS1 (308277287); propionyl-CoA synthetase: ACSS3 (308270501).
- Propionyladenylate <=> Propanoate. ATP + Propanoate <=> Diphosphate + Propionyladenylate (R01354, EC 6.2.1.1, 6.2.1.17). Catalysed by acetyl-CoA synthetase: ACSS2, ACSS1; propionyl-CoA synthetase: ACSS3.
- Thiamin diphosphate + 2-Oxobutanoate => 2-(alpha-Hydroxypropyl)thiamine diphosphate. 2-Oxobutanoate + Thiamin diphosphate <=> 2-(alpha-Hydroxypropyl)thiamine diphosphate + CO2 (R10996, EC 1.2.4.4). Catalysed by 2-oxoisovalerate dehydrogenase E1 component subunit alpha: BCKDHA (308267738).
- 2-(alpha-Hydroxypropyl)thiamine diphosphate + Enzyme N6-(lipoyl)lysine <=> Enzyme N6-(S-propyldihydrolipoyl)lysine + Thiamin diphosphate (R10997, EC 1.2.4.4). Catalysed by 2-oxoisovalerate dehydrogenase E1 component subunit alpha: BCKDHA.
- Enzyme N6-(dihydrolipoyl)lysine => Enzyme N6-(lipoyl)lysine. Enzyme N6-(dihydrolipoyl)lysine + NAD+ <=> Enzyme N6-(lipoyl)lysine + NADH + H+ (R07618, EC 1.8.1.4). Catalysed by dihydrolipoyl dehydrogenase: DLD (308266614).
- Acetyl-CoA => Malonyl-CoA. ATP + Acetyl-CoA + HCO3- <=> ADP + Orthophosphate + Malonyl-CoA (R00742, EC 6.4.1.2). Catalysed by acetyl-CoA carboxylase / biotin carboxylase 2: ACACB (308277976).
- Malonyl-CoA => Acetyl-CoA. Malonyl-CoA <=> Acetyl-CoA + CO2 (R00233, EC 4.1.1.9). Catalysed by malonyl-CoA decarboxylase: MLYCD (308267946).
- Succinate <=> Succinyl-CoA. GTP + Succinate + CoA <=> GDP + Orthophosphate + Succinyl-CoA (R00432, EC 6.2.1.4). Catalysed by succinyl-CoA synthetase alpha subunit: SUCLG1 (308274131); succinyl-CoA synthetase beta subunit: SUCLA2 (308259061).
